Carbon fixation in photosynthetic organisms - Rahnella aquatilis CIP 78.65 = ATCC 33071
KEGG pathway raq00710
Organism: Rahnella aquatilis CIP 78.65 = ATCC 33071 (Prokaryotes > Bacteria > Enterobacteria > Rahnella)
Derived from the reference map by orthology, which does not show that the pathway is active here.
Class: Metabolism > Energy metabolism

CAM (Crassulacean acid metabolism), dark (module M00168, complete in this genome):
1) Phosphoenolpyruvate + CO2 => Oxaloacetate. Orthophosphate + Oxaloacetate <=> H2O + Phosphoenolpyruvate + CO2 (R00345, EC 4.1.1.31). Catalysed by phosphoenolpyruvate carboxylase: Rahaq2_4420.
2) Oxaloacetate => (S)-Malate. (S)-Malate + NAD+ <=> Oxaloacetate + NADH + H+ (R00342, EC 1.1.1.37). Catalysed by malate dehydrogenase: Rahaq2_0492.

Reductive pentose phosphate cycle (Calvin cycle) (module M00165, partly present):
1) CO2 + D-Ribulose 1,5-bisphosphate => 3-Phospho-D-glycerate. Reaction R00024. No gene is listed for this step.
2) 3-Phospho-D-glycerate => 3-Phospho-D-glyceroyl phosphate. ATP + 3-Phospho-D-glycerate <=> ADP + 3-Phospho-D-glyceroyl phosphate (R01512, EC 2.7.2.3). Catalysed by phosphoglycerate kinase: Rahaq2_3599.
3) 3-Phospho-D-glyceroyl phosphate => D-Glyceraldehyde 3-phosphate. D-Glyceraldehyde 3-phosphate + Orthophosphate + NAD+ <=> 3-Phospho-D-glyceroyl phosphate + NADH + H+ (R01061, EC 1.2.1.12). Catalysed by glyceraldehyde 3-phosphate dehydrogenase (phosphorylating): Rahaq2_2182, Rahaq2_2332.
4) D-Glyceraldehyde 3-phosphate <=> Glycerone phosphate (R01015, EC 5.3.1.1). Catalysed by triosephosphate isomerase (TIM): Rahaq2_4442.
5) D-Glyceraldehyde 3-phosphate + Glycerone phosphate => D-Fructose 1,6-bisphosphate. D-Fructose 1,6-bisphosphate <=> Glycerone phosphate + D-Glyceraldehyde 3-phosphate (R01068, EC 4.1.2.13). Catalysed by fructose-bisphosphate aldolase, class II: Rahaq2_3598; fructose-bisphosphate aldolase, class I: Rahaq2_4960.
6) D-Fructose 1,6-bisphosphate => D-Fructose 6-phosphate. D-Fructose 1,6-bisphosphate + H2O <=> D-Fructose 6-phosphate + Orthophosphate (R00762, EC 3.1.3.11). Catalysed by fructose-1,6-bisphosphatase II: Rahaq2_4437; fructose-1,6-bisphosphatase I: Rahaq2_0487.
7) D-Fructose 6-phosphate + D-Glyceraldehyde 3-phosphate <=> D-Erythrose 4-phosphate + D-Xylulose 5-phosphate (R01067, EC 2.2.1.1). Catalysed by transketolase: Rahaq2_1155, Rahaq2_1323, Rahaq2_1324, Rahaq2_3601.
8) D-Erythrose 4-phosphate + Glycerone phosphate => Sedoheptulose 1,7-bisphosphate. Sedoheptulose 1,7-bisphosphate <=> Glycerone phosphate + D-Erythrose 4-phosphate (R01829, EC 4.1.2.13). Catalysed by fructose-bisphosphate aldolase, class II: Rahaq2_3598; fructose-bisphosphate aldolase, class I: Rahaq2_4960.
9) From the product of step 7: D-Erythrose 4-phosphate + D-Fructose 6-phosphate => Sedoheptulose 7-phosphate + D-Glyceraldehyde 3-phosphate. Sedoheptulose 7-phosphate + D-Glyceraldehyde 3-phosphate <=> D-Erythrose 4-phosphate + D-Fructose 6-phosphate (R08575, EC 2.2.1.2). Catalysed by transaldolase: Rahaq2_1156, Rahaq2_3890.
10) From the product of step 8: Sedoheptulose 1,7-bisphosphate => Sedoheptulose 7-phosphate. Reaction R01845. No gene is listed for this step.
11) Sedoheptulose 7-phosphate + D-Glyceraldehyde 3-phosphate <=> D-Ribose 5-phosphate + D-Xylulose 5-phosphate (R01641, EC 2.2.1.1). Catalysed by transketolase: Rahaq2_1155, Rahaq2_1323, Rahaq2_1324, Rahaq2_3601.
12) D-Ribose 5-phosphate <=> D-Ribulose 5-phosphate (R01056, EC 5.3.1.6). Catalysed by ribose 5-phosphate isomerase A: Rahaq2_3587.
13) From the product of step 11: D-Xylulose 5-phosphate => D-Ribulose 5-phosphate. D-Ribulose 5-phosphate <=> D-Xylulose 5-phosphate (R01529, EC 5.1.3.1). Catalysed by ribulose-phosphate 3-epimerase: Rahaq2_0291, Rahaq2_1979.
14) D-Ribulose 5-phosphate => D-Ribulose 1,5-bisphosphate. ATP + D-Ribulose 5-phosphate <=> ADP + D-Ribulose 1,5-bisphosphate (R01523, EC 2.7.1.19). Catalysed by phosphoribulokinase: Rahaq2_0307.

Further reactions:
Oxaloacetate => Phosphoenolpyruvate. ATP + Oxaloacetate <=> ADP + Phosphoenolpyruvate + CO2 (R00341, EC 4.1.1.49). Catalysed by phosphoenolpyruvate carboxykinase (ATP): Rahaq2_0276.
(S)-Malate <=> Pyruvate + CO2. (S)-Malate + NADP+ <=> Pyruvate + CO2 + NADPH + H+ (R00216, EC 1.1.1.40). Catalysed by malate dehydrogenase (oxaloacetate-decarboxylating)(NADP+): Rahaq2_1157.

Modules complete in this genome:
CAM (Crassulacean acid metabolism), dark (M00168)
